Organism: Triticum dicoccoides
Source: MapMan bin assignment (PLAZA 5.0)

Genes assigned to this bin (2):
- LOC119291431 (uncharacterized LOC119291431)
- LOC119284744 (uncharacterized LOC119284744)

MapMan bin: Vesicle trafficking > post-Golgi trafficking > vesicle tethering > TRAPP-II complex-specific components > plant-specific component TRIPP
Identifier: 22.3.4.6.5
Parent bin: Vesicle trafficking > post-Golgi trafficking > vesicle tethering > TRAPP-II complex-specific components
